A KEGG organism pathway
Organism: Cellulomonas wangsupingiae (Prokaryotes > Bacteria > Actinomycetota > Cellulomonas)
The steps and any description are KEGG's general ones. This genome's genes are matched to them by orthology.

[Reactions]
* Cephalosporin C => Deacetylcephalosporin C. Cephalosporin C + H2O <=> Deacetylcephalosporin C + Acetate (R03062, EC 3.1.1.41). Catalysed by cephalosporin-C deacetylase: NP075_04775, NP075_15305.
* Penicillin => 6-Aminopenicillanate. Penicillin + H2O <=> Carboxylate + 6-Aminopenicillanate (R02170, EC 3.5.1.11). Catalysed by penicillin G amidase: NP075_01030, NP075_04325.
* Penicillin => Penicilloic acid. Penicillin + H2O <=> Penicilloic acid (R06363, EC 3.5.2.6). Catalysed by beta-lactamase class A: bla (NP075_00950).

[Compounds on the reference map, across all species]
L-Cysteine; L-Valine; Penicillin; Cephalosporin C; L-2-Aminoadipate; 6-Aminopenicillanate; Deacetylcephalosporin C; (7R)-7-(5-Carboxy-5-oxopentanoyl)aminocephalosporinate; delta-(L-2-Aminoadipyl)-L-cysteinyl-D-valine; Isopenicillin N; Penicillin N; Deacetoxycephalosporin C; Cephamycin C; Penicilloic acid; O-Carbamoyl-deacetylcephalosporin C; 7a-Hydroxy-O-carbamoyl-deacetylcephalosporin C; 7-Aminocephalosporanic acid; (7R)-7-(4-Carboxybutanamido)cephalosporanate

This pathway is Penicillin and cephalosporin biosynthesis - Cellulomonas wangsupingiae.
KEGG pathway cwn00311
Class: Metabolism > Biosynthesis of other secondary metabolites

Penicillins (Penams) and cephalosporins (cephems) are beta-lactam antibiotics containing 6-aminopenicillanate (6-APA) and 7-aminocephalosporanate (7-ACA) nuclei, respectively. 6-APA and 7-ACA are key intermediates for a variety of semisynthetic penicillin and cephalosporin derivatives. Penicillins are produced only by fungi, while cephalosporins (including cephamycins) are produced by fungi and bacteria. Both antibiotics are synthesized from L-2-aminoadipate, L-cysteine and L-valine through a common pathway. It starts with the condensation of these three amino acids by the non-ribosomal peptide synthetase to form the tripeptide delta-(L-2-aminoadipyl)-L-cysteinyl-D-valine (ACV). The linear ACV tripeptide is then converted to bicyclic isopenicillin N by isopenicillin N synthase, in which the beta-lactam ring is formed. Isopenicillin N is the branch point of penicillin and cephalosporin pathways.

[Related pathways]
* Lysine degradation
